DUMP biosynthesis in Corynebacterium halotolerans YIM 70093 = DSM 44683

Class: Pyrimidine metabolism. Proteins placed by automatic annotation (unreviewed entries).

Sub-pathway: dUMP from dCTP
Step 1 of 1: dCTP deaminase (dUMP-forming) (EC 3.5.4.30). Genes: dcd (A605_12890, M1N0X9)
  dCTP + 2 H2O = dUMP + NH4(+) + diphosphate [RHEA:19205]

Sub-pathway: dUMP from dCTP (dUTP route)
Step 2 of 2: dUTP diphosphatase (EC 3.6.1.23). Genes: dut (A605_08220, M1P7L4)
  dUTP + H2O = dUMP + diphosphate + H(+) [RHEA:10248]
